Organism: Arachnia propionica F0230a, genome GCF_000277715.1 (Actinomycetota); 11 of 18 orthologous groups of one pathway present.

- Pgi, Glucose-6-phosphate isomerase (COG0166; EC 5.3.1.9): HMPREF9154_RS12250 (WP_041696679.1, 557 aa)
- PfkA, 6-phosphofructokinase, ATP- or PPi-dependent (COG0205; EC 2.7.1.11;EC 2.7.1.90): HMPREF9154_RS00205 (WP_014845197.1, 375 aa), HMPREF9154_RS07185 (WP_014846526.1, 737 aa), HMPREF9154_RS07555 (WP_041696425.1, 406 aa)
- RbsK, 6-phosphofructokinase, ribokinase family (COG0524; EC 2.7.1.11): HMPREF9154_RS00700 (WP_014845287.1, 326 aa), HMPREF9154_RS02230 (WP_014845589.1, 286 aa), HMPREF9154_RS02845 (WP_014845706.1, 378 aa), HMPREF9154_RS05550 (WP_014846216.1, 314 aa), HMPREF9154_RS08480 (WP_014846779.1, 312 aa), HMPREF9154_RS12120 (WP_014847473.1, 318 aa)
- Fba, Fructose bisphosphate aldolase, class II (COG0191; EC 4.1.2.13): HMPREF9154_RS02875 (WP_014845713.1, 288 aa), HMPREF9154_RS04385 (WP_014845994.1, 339 aa)
- Fba1, Fructose bisphosphate aldolase, class I (COG3588; EC 4.1.2.13): HMPREF9154_RS14680 (WP_014847960.1, 295 aa)
- TpiA, Triosephosphate isomerase (COG0149; EC 5.3.1.1): HMPREF9154_RS05115 (WP_014846131.1, 257 aa)
- GapA, Glyceraldehyde-3-phosphate dehydrogenase (COG0057; EC 1.2.1.12): HMPREF9154_RS05105 (WP_014846129.1, 331 aa)
- Pgk, 3-phosphoglycerate kinase (COG0126; EC 2.7.2.3): HMPREF9154_RS05110 (WP_014846130.1, 403 aa)
- GpmA, Phosphoglycerate mutase, BPG-dependent (COG0588; EC 5.4.2.11): HMPREF9154_RS03220 (WP_014845777.1, 249 aa)
- Eno, Enolase (COG0148; EC 4.2.1.11): HMPREF9154_RS02820 (WP_014845702.1, 425 aa)
- PykF, Pyruvate kinase (COG0469; EC 2.7.1.40): HMPREF9154_RS09200 (WP_014846912.1, 476 aa)
Not found in this genome: Glk (COG0837), Hxk (COG5026), OxdD (COG2140), Pfk2 (COG4809), FbaB (COG1830), GpmI (COG0696), ApgM (COG3635)

Pathway or system: Glycolysis.
